Coenzyme A biosynthesis in Actinomyces weissii

Class: Cofactor biosynthesis. Proteins placed by automatic annotation (unreviewed entries).

Sub-pathway: CoA from (R)-pantothenate
Step 1 of 5: pantothenate kinase (EC 2.7.1.33). Genes: coaA (JG540_02580, A0A7T7MAN7)
  (R)-pantothenate + ATP = (R)-4'-phosphopantothenate + ADP + H(+) [RHEA:16373]
Step 3 of 5: phosphopantothenoylcysteine decarboxylase (EC 4.1.1.36); phosphopantothenate--cysteine ligase (CTP) (EC 6.3.2.5). Genes: coaBC (JG540_05115, A0A7T7S2D3)
  N-[(R)-4-phosphopantothenoyl]-L-cysteine + H(+) = (R)-4'-phosphopantetheine + CO2 [RHEA:16793]
  (R)-4'-phosphopantothenate + L-cysteine + CTP = N-[(R)-4-phosphopantothenoyl]-L-cysteine + CMP + diphosphate + H(+) [RHEA:19397]
Step 4 of 5: pantetheine-phosphate adenylyltransferase (EC 2.7.7.3). Genes: coaD (JG540_06525, A0A7T7M886)
  (R)-4'-phosphopantetheine + ATP + H(+) = 3'-dephospho-CoA + diphosphate [RHEA:19801]
Step 5 of 5: dephospho-CoA kinase (EC 2.7.1.24). Genes: coaE (JG540_05565, A0A7T7MCH9)
  3'-dephospho-CoA + ATP = ADP + CoA + H(+) [RHEA:18245]
